Organism: Acer truncatum
Source: MapMan bin assignment (PLAZA 5.0)

Genes assigned to this bin (1):
- Atru.chr2.2390

MapMan bin: Protein homeostasis > ubiquitin-proteasome system > ubiquitin-fold protein conjugation > SUMO conjugation (sumoylation) > SUMO E3 ligase activities > E3 ligase (HPY2/NSE2)
Identifier: 19.2.2.2.4.2
Parent bin: Protein homeostasis > ubiquitin-proteasome system > ubiquitin-fold protein conjugation > SUMO conjugation (sumoylation) > SUMO E3 ligase activities
